# Two-component system - Melioribacter roseus
KEGG pathway mro02020
Organism: Melioribacter roseus (Prokaryotes > Bacteria > Ignavibacteriota > Melioribacter)
Projected from a reference pathway through KEGG orthologs, so not all of it need apply to this organism.
Class: Environmental Information Processing > Signal transduction

Interactions and regulation (reference wiring, genes placed by orthology)
- Key: -> activation, -| inhibition, => induced expression, =| repressed expression, --- binding, -+- dissociation, ..> indirect effect, -/- lost interaction, ... state change.
- Orthophosphate is linked to MROS_0896 [phoR] group (MROS_0896 [phoR], MROS_1128 [phoR], MROS_1188 [phoR], MROS_2314 [phoR], MROS_2485 [phoR]) (relation type not given)
- MROS_0896 [phoR] group -> MROS_2313 [phoB1] (phosphorylation)
- MROS_1545 [glnD] -> MROS_0431 [glnB] group (MROS_0431 [glnB], MROS_0578 [glnB], MROS_2398 [glnB], MROS_2402 [glnB])
- MROS_0832 [atoC]/MROS_0895 [atoC] => MROS_2203 [ACAT]
- the complex of MROS_2123 [cheA] + MROS_0243 [mcp] group (MROS_0243 [mcp], MROS_0822 [mcp], MROS_2010 [mcp], MROS_2195 [mcp]) + MROS_0825 [cheW]/MROS_2192 [cheW] -> MROS_2120 [cheY]/MROS_2121 [cheY]/MROS_2168 [cheY]; MROS_2124 [cheB] (phosphorylation)
- MROS_2124 [cheB] -| MROS_0243 [mcp] group (demethylation)
- MROS_2119 [cheR] -> MROS_0243 [mcp] group (methylation)
- MROS_2189 [flgM] -| MROS_2150 [fliA]

Genes
- MROS_0896: PAS/PAC sensor signal transduction histidine kinase [K07636; EC 2.7.13.3]
- MROS_1128: histidine kinase [K07636; EC 2.7.13.3]
- MROS_1188: sensor protein RprX [K07636; EC 2.7.13.3]
- MROS_2314: histidine kinase [K07636; EC 2.7.13.3]
- MROS_2485: PAS domain S-box protein [K07636; EC 2.7.13.3]
- MROS_2313: DNA-binding response regulator [K07658]
- MROS_2640: phosphate ABC transporter substrate-binding protein, PhoT family [K02040]
- MROS_2599: Trypsin-like serine protease [K04771; EC 3.4.21.107]
- MROS_2696: Serine protease [K04771; EC 3.4.21.107]
- MROS_0771: Outer membrane efflux protein precursor [K07796]
- MROS_0772: putative cation efflux system transmembrane protein [K07798]
- MROS_0773: heavy metal efflux pump, CzcA family [K07787]
- MROS_2185: Flagellin-related protein FliC [K02406]
- MROS_2150: RNA polymerase, sigma 28 subunit, FliA/WhiG subfamily [K02405]
- MROS_2164: Chemotaxis protein MotA [K02556]
- MROS_2170: Chemotaxis protein motA [K02556]
- MROS_1035: chromosomal replication initiator protein DnaA [K02313]
- MROS_2218: citrate lyase, beta subunit [K01644; EC 4.1.3.34]
- MROS_2217: citrate lyase, alpha subunit [K01643; EC 2.8.3.10]
- MROS_2615: major facilitator superfamily MFS_1 [K08177]
- MROS_1244: two component transcriptional regulator, LuxR family [K07689]
- MROS_2167: Carbon storage regulator [K03563]
- MROS_1545: UTP-GlnB uridylyltransferase, GlnD [K00990; EC 2.7.7.59]
- MROS_0431: nitrogen regulatory protein P-II [K04751]
- MROS_0578: nitrogen regulatory protein P-II [K04751]
- MROS_2398: nitrogen regulatory protein P-II [K04751]
- MROS_2402: Nitrogen regulatory protein PII [K04751]
- MROS_1404: L-glutamine synthetase [K01915; EC 6.3.1.2]
- MROS_0832: two component, sigma54 specific, transcriptional regulator, Fis family [K07714]
- MROS_0895: two component, sigma54 specific, transcriptional regulator, Fis family [K07714]
- MROS_2203: acetyl-CoA acetyltransferase [K00626; EC 2.3.1.9]
- MROS_1125: RNA polymerase, sigma 54 subunit, RpoN [K03092]
- MROS_2119: Chemotaxis protein methyltransferase CheR [K00575; EC 2.1.1.80]
- MROS_0243: methyl-accepting chemotaxis protein [K03406]
- MROS_0822: methyl-accepting chemotaxis sensory transducer [K03406]
- MROS_2010: methyl-accepting chemotaxis sensory transducer [K03406]
- MROS_2195: methyl-accepting chemotaxis sensory transducer [K03406]
- MROS_0825: chemotaxis protein CheW [K03408]
- MROS_2192: Chemotaxis signal transduction protein CheW [K03408]
- MROS_2123: Chemotaxis protein histidine kinase CheA [K03407; EC 2.7.13.3]
- MROS_2120: response regulator receiver protein [K03413]
- MROS_2121: Chemotaxis CheY-like receiver protein [K03413]
- MROS_2168: response regulator receiver protein [K03413]
- MROS_2124: Chemotaxis response regulator CheB [K03412; EC 3.1.1.61, 3.5.1.44]
- MROS_1919: Crp/Fnr family transcriptional regulator [K10914]
- MROS_0033: cytochrome c class I [K08738]
- MROS_1513: cbb3-type cytochrome c oxidase subunit I/II [K15862; EC 7.1.1.9]
- MROS_1515: cbb3-type cytochrome c oxidase subunit III [K00406]
- MROS_0843: Cytochrome bd-I oxidase subunit I [K00425; EC 7.1.1.7]
- MROS_0842: Cytochrome bd-I oxidase subunit II [K00426; EC 7.1.1.7]
- MROS_0483: outer membrane efflux protein [K12340]
- MROS_1251: outer membrane efflux protein [K12340]
- MROS_1941: type I secretion outer membrane protein [K12340]
- MROS_2280: outer membrane efflux protein [K12340]
- MROS_2700: hypothetical protein [K01991]
- MROS_2177: UDP-N-acetylglucosamine 2-epimerase [K01791; EC 5.1.3.14]
- MROS_2353: pectinesterase [K01051; EC 3.1.1.11]
- MROS_0504: glycoside hydrolase family protein [K01179; EC 3.2.1.4]
- MROS_0753: endoglucanase [K01179; EC 3.2.1.4]
- MROS_0757: glycoside hydrolase family 9 [K01179; EC 3.2.1.4]
- MROS_2241: glycoside hydrolase family 9 [K01179; EC 3.2.1.4]
- MROS_2625: glycoside hydrolase family protein [K01179; EC 3.2.1.4]
- MROS_2626: glycoside hydrolase family 9 protein [K01179; EC 3.2.1.4]
- MROS_2837: glycoside hydrolase family 9 domain protein [K01179; EC 3.2.1.4]
- MROS_2189: hypothetical protein [K02398]
